Fanconi anemia pathway - Hetaerina americana (American ruby spot damselfly)
KEGG pathway hamr03460
Organism: Hetaerina americana (American ruby spot damselfly) (Eukaryotes > Animals > Insects > other Insecta)
Projected from a reference pathway through KEGG orthologs, so not all of it need apply to this organism.
Class: Genetic Information Processing > Replication and repair

Interactions and regulation (reference wiring, genes placed by orthology):
  Key: -> activation, -| inhibition, => induced expression, =| repressed expression, --- binding, -+- dissociation, ..> indirect effect, -/- lost interaction, ... state change.
  mei-41 phosphorylates FANCI
  the complex of Usp1 + 139696531 [WDR48] -| Fancl
  The complex of Fancl + 139700092 [UBE2T] + 139696934 [FAAP24] ubiquitinates FANCI and Fancd2
  Fancd2 -> 139693230 [FAN1]
  139693230 [FAN1] -> the complex of Mlh1 + Pms2
  the complex of 139698918 [BLM] + 139686433 [RMI1] + Top3beta/Top3alpha --- RPA1/RPA2
  139693976 [BRIP1] -> the complex of Mlh1 + Pms2

Genes:
  mei-41 (139698334): (RefSeq) serine/threonine-protein kinase ATR [K06640; EC 2.7.11.1]
  139696934: Fanconi anemia core complex-associated protein 24-like [K10898]
  Fancl (139688390): (RefSeq) E3 ubiquitin-protein ligase FANCL [K10606; EC 2.3.2.27]
  139696531: WD repeat-containing protein 48 [K15361]
  Usp1 (139690708): (RefSeq) ubiquitin carboxyl-terminal hydrolase 1 [K11832; EC 3.4.19.12]
  139700092: ubiquitin-conjugating enzyme E2 T-like [K13960; EC 2.3.2.23]
  FANCI (139693493): (RefSeq) Fanconi anemia group I protein [K10895]
  Fancd2 (139693576): (RefSeq) Fanconi anemia group D2 protein [K10891]
  139695193: DNA repair protein RAD51 homolog 3-like isoform X1 [K10870]
  spn-A (139698925): (RefSeq) DNA repair protein RAD51 homolog 1 [K04482]
  139693976: Fanconi anemia group J protein homolog [K15362; EC 5.6.2.3]
  139693230: fanconi-associated nuclease 1-like [K15363; EC 3.1.21.-, 3.1.4.1]
  Mlh1 (139696211): (RefSeq) DNA mismatch repair protein Mlh1 [K08734]
  Pms2 (139690820): (RefSeq) mismatch repair endonuclease PMS2 [K10858]
  Rev1 (139695594): (RefSeq) DNA repair protein REV1 [K03515; EC 2.7.7.-]
  139691001: DNA polymerase zeta catalytic subunit-like [K02350; EC 2.7.7.7]
  139695190: DNA polymerase eta-like [K03509; EC 2.7.7.7]
  139686433: recQ-mediated genome instability protein 1-like [K10990]
  Top3beta (139693357): (RefSeq) DNA topoisomerase 3-beta-1 [K03165; EC 5.6.2.1]
  Top3alpha (139700742): (RefSeq) DNA topoisomerase 3-alpha [K03165; EC 5.6.2.1]
  139698918: recQ-like DNA helicase Blm [K10901; EC 5.6.2.4]
  RPA1 (139693975): (RefSeq) replication protein [K07466]
  RPA2 (139687791): (RefSeq) replication protein [K10739]
  mus81 (139700767): (RefSeq) crossover junction endonuclease MUS81 isoform X1 [K08991; EC 3.1.22.-]
  mms4 (139697277): (RefSeq) crossover junction endonuclease EME1 isoform X1 [K10882; EC 3.1.22.-]
  mei-9 (139694985): (RefSeq) DNA repair endonuclease XPF [K10848; EC 3.1.-.-]
  Ercc1 (139701053): (RefSeq) DNA excision repair protein ERCC-1 isoform X1 [K10849]
  slx1 (139694138): (RefSeq) structure-specific endonuclease subunit slx1 [K15078; EC 3.6.1.-]
